Organism: Malus domestica
Source: MdomesticaCyc enzyme list, placed on PMN pathways by enzyme name (computationally predicted pathway/genome database)

Steps:
1. L-tyrosine + 2-oxoglutarate <=> 3-(4-hydroxyphenyl)pyruvate + L-glutamate (EC 2.6.1.1, 2.6.1.57, 2.6.1.5, 2.6.1.27)
   enzyme: tyrosine aminotransferase, encoded by MD01G1186400, MD01G1186700, MD01G1186900, MD03G1234800, MD09G1216600, MD13G1097300, MD16G1098400, MD17G1198700, MD17G1234900, MD17G1235000
   enzyme: aromatic-amino-acid transaminase, encoded by MD10G1256800, MD10G1256900

Genes (12): MD01G1186400, MD01G1186700, MD01G1186900, MD03G1234800, MD09G1216600, MD10G1256800, MD10G1256900, MD13G1097300, MD16G1098400, MD17G1198700, MD17G1234900, MD17G1235000

The pathway described above is: 4-hydroxyphenylpyruvate biosynthesis

Identifier: PWY-5886
Synonyms: 4-hydroxyphenylpyruvic acid biosynthesis
Pathway class: Aromatic Compound Biosynthesis
Part of: superpathway of plastoquinol biosynthesis
Evidence in the reference record: computational

Summary (from the reference record of this pathway):
The conversion of L-tyrosine to 3-(4-hydroxyphenyl)pyruvate by an aminotransferase is a common reaction, found in most organisms. In some organisms it is part of degradative pathways (as in L-tyrosine degradation I) while in others it is part of biosynthetic pathways (as in plastoquinol-9 biosynthesis I). 3-(4-hydroxyphenyl)pyruvate is an central precursor, which is used for the synthesis of primary metabolites such as plastoquinone-9 and vitamin E, both important quinones found in all oxygenic photosynthetic organisms, as well as secondary metabolites, such as rosmarinate.
